AMP biosynthesis via de novo pathway in Altererythrobacter epoxidivorans

Class: Purine metabolism. Proteins placed by automatic annotation (unreviewed entries).

Sub-pathway: AMP from IMP
Step 1 of 2: adenylosuccinate synthase (EC 6.3.4.4). Genes: purA (AMC99_01803, A0A0M3TAH0)
  IMP + L-aspartate + GTP = N(6)-(1,2-dicarboxyethyl)-AMP + GDP + phosphate + 2 H(+) [RHEA:15753]
Step 2 of 2: adenylosuccinate lyase (EC 4.3.2.2). Genes: AMC99_01437 (A0A0M4MGZ0)
  N(6)-(1,2-dicarboxyethyl)-AMP = fumarate + AMP [RHEA:16853]
  (2S)-2-[5-amino-1-(5-phospho-beta-D-ribosyl)imidazole-4-carboxamido]succinate = 5-amino-1-(5-phospho-beta-D-ribosyl)imidazole-4-carboxamide + fumarate [RHEA:23920]
